Organism: Arachidicoccus ginsenosidivorans. Proteins placed by automatic annotation (unreviewed entries).

Member: acyl phosphate:glycerol-3-phosphate acyltransferase (EC 2.3.1.275). Genes: plsY (FSB73_04725, A0A5B8VHX3)
  an acyl phosphate + sn-glycerol 3-phosphate = a 1-acyl-sn-glycero-3-phosphate + phosphate [RHEA:34075]
Member: phosphate acyltransferase (EC 2.3.1.274). Genes: plsX (FSB73_04785, A0A5B8VRY0)
  a fatty acyl-[ACP] + phosphate = an acyl phosphate + holo-[ACP] [RHEA:42292]

Pathway: phospholipid metabolism (lipid metabolism) in Arachidicoccus ginsenosidivorans.
